# Photosynthesis - Durio zibethinus (durian)
KEGG pathway dzi00195
Organism: Durio zibethinus (durian) (Eukaryotes > Plants > Eudicots > Mallow family)
Genes are placed on KEGG's reference pathway by orthology. The organism may not use every step.
Class: Metabolism > Energy metabolism

Photosynthesis in green plants and specialized bacteria is the process of utilizing light energy to synthesize organic compounds from carbon dioxide and water. It consists of the light dependent part (light reaction) and the light independent part (dark reaction, carbon fixation). The light reaction takes place in thylakoid, a membrane-bound compartment inside chloroplasts and cyanobacteria. The light energy is used by photosystems I and II to generate proton motive force and reducing power (NADPH or NADH). The proton motive force is used by ATP synthase to generate ATP, essentially in the same way as the mitochondrial respiratory chain. The supplies of ATP and NAD(P)H are then used to fix carbon dioxide.

Reactions
Plastoquinol + Oxidized plastocyanin => Plastoquinone + Reduced plastocyanin. Plastoquinol + 2 Oxidized plastocyanin + 2 H+ <=> Plastoquinone + 2 Reduced plastocyanin + 4 H+ (R03817, EC 7.1.1.6). Catalysed by cytochrome b6-f complex iron-sulfur subunit: 111282552, 111298614, 111308428.
Plastoquinone + H2O => Plastoquinol + Oxygen. 2 H2O + 2 Plastoquinone + 4 hn <=> Oxygen + 2 Plastoquinol (R09503, EC 1.10.3.9). Catalysed by photosystem II P680 reaction center D1 protein: psbA (36165471); photosystem II P680 reaction center D2 protein: psbD (36165432).
Reduced plastocyanin + Oxidized ferredoxin => Oxidized plastocyanin + Reduced ferredoxin. Reduced plastocyanin + Oxidized ferredoxin + hn <=> Oxidized plastocyanin + Reduced ferredoxin (R09542, EC 1.97.1.12). Catalysed by photosystem I P700 chlorophyll a apoprotein A1: psaA (36165459); photosystem I P700 chlorophyll a apoprotein A2: psaB (36165467); photosystem I iron-sulfur center: psaC (36165461).

Other genes on the map
111286849: uncharacterized protein LOC111286849 [K02704]
111289161: uncharacterized protein LOC111289161 [K02704]
111289183: uncharacterized protein LOC111289183 [K02704]
111289198: uncharacterized protein LOC111289198 [K02704]
111284105: uncharacterized protein LOC111284105 [K02704]
psbB (36165416): photosystem II 47 kDa protein [K02704]
psbC (36165450): photosystem II 44 kDa protein [K02705]
psbE (36165411): photosystem II protein V [K02707]
psbF (36165443): photosystem II protein VI [K02708]
psbH (36165437): photosystem II protein H [K02709]
psbI (36165418): photosystem II protein I [K02710]
psbJ (36165493): photosystem II protein J [K02711]
psbK (36165385): photosystem II protein K [K02712]
psbL (36165406): photosystem II protein L [K02713]
psbM (36165419): PSII low MW protein M [K02714]
111292198: oxygen-evolving enhancer protein 1, chloroplastic-like [K02716]
111300762: oxygen-evolving enhancer protein 1, chloroplastic [K02716]
111309815: psbP-like protein 1, chloroplastic [K02717]
111316763: oxygen-evolving enhancer protein 2, chloroplastic-like [K02717]
111288676: photosynthetic NDH subunit of lumenal location 3, chloroplastic-like [K08901]
PNSL3 (111275729): photosynthetic NDH subunit of lumenal location 3, chloroplastic-like isoform X1 [K08901]
111275146: oxygen-evolving enhancer protein 3, chloroplastic-like [K08901]
111281394: oxygen-evolving enhancer protein 3, chloroplastic-like [K08901]
111281798: photosynthetic NDH subunit of lumenal location 2, chloroplastic-like [K08901]
111287091: photosynthetic NDH subunit of lumenal location 2, chloroplastic-like [K08901]
PSBR (111300231): photosystem II 10 kDa polypeptide, chloroplastic [K03541]
111314980: photosystem II 22 kDa protein, chloroplastic-like [K03542]
111311233: photosystem II 22 kDa protein, chloroplastic-like [K03542]
psbT (36165460): photosystem II protein T [K02718]
111283798: photosystem II reaction center W protein, chloroplastic-like [K02721]
111283863: photosystem II reaction center W protein, chloroplastic-like [K02721]
PSBW (111305254): photosystem II reaction center W protein, chloroplastic [K02721]
111282754: photosystem II core complex proteins psbY, chloroplastic-like [K02723]
111287064: photosystem II core complex proteins psbY, chloroplastic-like [K02723]
111317459: photosystem II core complex proteins psbY, chloroplastic-like [K02723]
psbZ (36165435): photosystem II protein Z [K02724]
111298455: photosystem II repair protein PSB27-H1, chloroplastic-like [K08902]
111282937: photosystem II repair protein PSB27-H1, chloroplastic-like [K08902]
111308441: photosystem II repair protein PSB27-H1, chloroplastic-like [K08902]
111306142: photosystem II reaction center Psb28 protein [K08903]
111283852: photosystem II reaction center Psb28 protein-like [K08903]
111283755: photosystem I reaction center subunit II, chloroplastic-like [K02692]
111305203: photosystem I reaction center subunit II, chloroplastic-like [K02692]
111307323: photosystem I reaction center subunit II, chloroplastic-like [K02692]
111305369: photosystem I reaction center subunit IV B, chloroplastic-like [K02693]
111314365: photosystem I reaction center subunit IV B, chloroplastic-like [K02693]
111283823: photosystem I reaction center subunit IV B, chloroplastic-like [K02693]
111279057: photosystem I reaction center subunit III, chloroplastic-like [K02694]
111274779: photosystem I reaction center subunit III, chloroplastic-like [K02694]
111318574: photosystem I reaction center subunit VI, chloroplastic-like [K02695]
111278719: photosystem I reaction center subunit VI, chloroplastic-like [K02695]
111281078: photosystem I reaction center subunit VI, chloroplastic-like [K02695]
psaI (36165442): photosystem I reaction center subunit VIII [K02696]
psaJ (36165462): photosystem I subunit IX [K02697]
111298787: photosystem I reaction center subunit psaK, chloroplastic-like isoform X1 [K02698]
111308162: photosystem I reaction center subunit psaK, chloroplastic [K02698]
111282950: photosystem I reaction center subunit psaK, chloroplastic-like [K02698]
111305491: photosystem I reaction center subunit XI, chloroplastic-like [K02699]
PSAN (111299760): photosystem I reaction center subunit N, chloroplastic [K02701]
111316833: photosystem I reaction center subunit N, chloroplastic-like isoform X1 [K02701]
111292558: photosystem I reaction center subunit N, chloroplastic-like isoform X1 [K02701]
PSAO (111302072): photosystem I subunit O [K14332]
111284174: uncharacterized protein LOC111284174 [K02634]
petA (36165464): cytochrome f [K02634]
petB (36165465): cytochrome b6 [K02635]
petD (36165448): cytochrome b6/f complex subunit IV [K02637]
petG (36165438): cytochrome b6/f complex subunit V [K02640]
petN (36165384): cytochrome b6/f complex subunit VIII [K03689]
111314772: plastocyanin-like [K02638]
111303803: ferredoxin, root R-B2-like [K02639]
FDC1 (111279110): uncharacterized protein LOC111279110 [K02639]
111296625: ferredoxin-A-like [K02639]
111283117: ferredoxin-A-like [K02639]
111301272: ferredoxin, root R-B2-like [K02639]
111304799: uncharacterized protein LOC111304799 isoform X1 [K02639]
111290414: uncharacterized protein LOC111290414 isoform X1 [K02639]
111308891: ferredoxin-like [K02639]
111286161: ferredoxin, root R-B2 [K02639]
111304342: ferredoxin--NADP reductase, leaf isozyme, chloroplastic-like [K02641; EC 1.18.1.2]
111300103: ferredoxin--NADP reductase, leaf isozyme, chloroplastic [K02641; EC 1.18.1.2]
111275371: ferredoxin--NADP reductase, root-type isozyme, chloroplastic-like [K02641; EC 1.18.1.2]
111281196: ferredoxin--NADP reductase, root isozyme, chloroplastic-like [K02641; EC 1.18.1.2]
111292277: ferredoxin--NADP reductase, leaf isozyme, chloroplastic-like isoform X1 [K02641; EC 1.18.1.2]
CYTC6A (111280450): cytochrome c6, chloroplastic [K08906]
atpE (36165453): ATP synthase CF1 epsilon subunit [K02114]
atpB (36165434): ATP synthase CF1 beta subunit [K02112; EC 7.1.2.2, 7.2.2.1]
111318812: ATP synthase gamma chain, chloroplastic-like [K02115]
111280275: ATP synthase gamma chain, chloroplastic-like [K02115]
111275672: ATP synthase gamma chain 2, chloroplastic-like [K02115]
atpA (36165449): ATP synthase CF1 alpha subunit [K02111; EC 7.1.2.2, 7.2.2.1]
111276595: ATP synthase subunit delta, chloroplastic-like [K02113]
111305976: ATP synthase delta chain, chloroplastic-like [K02113]
111315790: uncharacterized protein LOC111315790 [K02109]
111304072: ATP synthase subunit b', chloroplastic-like [K02109]
111285032: LOW QUALITY PROTEIN: ATP synthase subunit b', chloroplastic-like [K02109]
atpF (36165428): ATPase subunit I [K02109]
atpH (36165477): ATPase subunit III [K02110]
atpI (36165492): ATPase subunit IV [K02108]

Compounds on the reference map, across all species
H2O; ATP; NADPH; NADP+; Oxygen; ADP; Orthophosphate; Manganese; H+; Plastoquinone; Plastoquinol

Modules complete in this genome
F-type ATPase, prokaryotes and chloroplasts (M00157)
Photosystem II (M00161)
Photosystem I (M00163)

Related pathways
Photosynthesis - antenna proteins; Carbon fixation by Calvin cycle
